# Naphthalene degradation - Gloeocapsa sp. PCC 7428
KEGG pathway glp00626
Organism: Gloeocapsa sp. PCC 7428 (Prokaryotes > Bacteria > Cyanobacteriota > Gloeocapsa)
Genes are placed on KEGG's reference pathway by orthology. The organism may not use every step.
Class: Metabolism > Xenobiotics biodegradation and metabolism

Reactions
  1-Hydroxymethylnaphthalene => 1-Naphthaldehyde. 1-Hydroxymethylnaphthalene + NAD+ <=> 1-Naphthaldehyde + NADH + H+ (R06917, EC 1.1.1.1). Catalysed by S-(hydroxymethyl)glutathione dehydrogenase / alcohol dehydrogenase: Glo7428_2044; alcohol dehydrogenase, propanol-preferring: Glo7428_2153.
  (2-Naphthyl)methanol => 2-Naphthaldehyde. (2-Naphthyl)methanol + NAD+ <=> 2-Naphthaldehyde + NADH + H+ (R06927, EC 1.1.1.1). Catalysed by S-(hydroxymethyl)glutathione dehydrogenase / alcohol dehydrogenase: Glo7428_2044; alcohol dehydrogenase, propanol-preferring: Glo7428_2153.
